One subsystem of AGORA2 Prevotella nigrescens F0103, a genome-scale metabolic model of Prevotella nigrescens F0103, version 2.01: 14 reactions and 15 genes.
Reactions are grouped by the subsystem they have in other AGORA2 strains.

1. 1-Pyrroline-4-hydroxy-2-carboxylate aminohydrolase (decyclizing), EC 3.5.4.22
   1-Pyrroline-4-hydroxy-2-carboxylate + H2O + H+ ⇌ 2,5-Dioxopentanoate + Ammonium  (cytoplasm)
   Genes: HMPREF0662_RS04955

2. 5-Aminopentanoate:lipoate oxidoreductase (cyclizing), EC 1.4.1.12, 1.21.4.1
   5-Aminopentanoate + Lipoate ⇌ dihydrolipoate + H+ + D-proline  (cytoplasm)
   Genes: J5A59_RS02785

3. 5-deoxyadenosine nuclosidase
   5-Deoxyadenosine + H2O → 5-deoxyribose + Adenine  (cytoplasm)

4. N-acetylornithine carbamoyltransferase, EC 2.1.3.9
   N(2)-acetyl-L-ornithine + Carbamoyl phosphate → N-Acetyl-L-citrulline + phosphate  (cytoplasm)
   Genes: HMPREF0662_RS10190

5. arginine decarboxylase, EC 4.1.1.19
   L-arginine + H+ → agmatinium(2+) + CO2  (cytoplasm)
   Genes: HMPREF0662_RS07130 or speA

6. Agmantine deiminase, EC 3.5.3.12
   agmatinium(2+) + H2O → N-Carbamoylputrescine + Ammonium  (cytoplasm)
   Genes: HMPREF0662_RS12275

7. Creatinine iminohydrolase
   creatinine + H2O + H+ ⇌ N-Methylhydantoin + Ammonium  (cytoplasm)
   Genes: HMPREF0662_RS07965

8. L-Erythro-4-Hydroxyglutamate:2-Oxoglutarate Aminotransferase, EC 2.6.1.1
   2-Oxoglutarate + erythro-4-hydroxy-L-glutamate(1-) → 4-hydroxy-2-oxoglutarate(2-) + L-glutamate  (cytoplasm)
   Genes: HMPREF0662_RS06625 or WP_036881970.1

9. gamma-glutamyl-gamma aminobutyric acid dehydrogenase, EC 1.2.1.-
   gamma-glutamyl-gamma-butyraldehyde + H2O + NADP+ ⇌ gamma-glutamyl-gamma aminobutyric acid + 2 H+ + NADPH  (cytoplasm)
   Genes: WP_004363983.1 or HMPREF0662_RS08630

10. Gamma-glutamyl-gamma aminobutyric acid dehydrogenase, NAD, EC 1.2.1.-
   gamma-glutamyl-gamma-butyraldehyde + H2O + NAD+ ⇌ gamma-glutamyl-gamma aminobutyric acid + 2 H+ + NADH  (cytoplasm)
   Genes: HMPREF0662_RS08630 or WP_004363983.1

11. methylthioadenosine nucleosidase, EC 3.2.2.16
   5-Methylthioadenosine + H2O → 5-Methylthio-D-ribose + Adenine  (cytoplasm)
   Genes: HMPREF0662_RS05485 and HMPREF0662_RS05485

12. Spermidine acetyltransferase, EC 2.3.1.57
   Acetyl-CoA + Spermidine → N(1)-acetylspermidinium(2+) + CoA + H+  (cytoplasm)
   Genes: HMPREF0662_RS03795

13. Spermidine acetyltransferase (N8), EC 2.3.1.57, 2.6.1.29
   Acetyl-CoA + Spermidine → CoA + H+ + N(8)-acetylspermidinium(2+)  (cytoplasm)
   Genes: HMPREF0662_RS03795

14. urease, EC 3.5.1.5
   H2O + 2 H+ + Urea → CO2 + 2 Ammonium  (cytoplasm)
   Genes: WP_004365050.1 or HMPREF0662_RS12270

Genes: HMPREF0662_RS04955, J5A59_RS02785, HMPREF0662_RS10190, HMPREF0662_RS12275, HMPREF0662_RS07130, speA, HMPREF0662_RS07965, HMPREF0662_RS06625, WP_036881970.1, WP_004363983.1, HMPREF0662_RS08630, HMPREF0662_RS05485, HMPREF0662_RS03795, WP_004365050.1, HMPREF0662_RS12270

Subsystem: Arginine and proline metabolism